L-leucine biosynthesis in Neisseria shayeganii 871

Class: Amino-acid biosynthesis. Proteins placed by automatic annotation (unreviewed entries).

Sub-pathway: L-leucine from 3-methyl-2-oxobutanoate
Step 1 of 4: 2-isopropylmalate synthase (EC 2.3.3.13). Genes: leuA (HMPREF9371_0240, G4CF51)
  3-methyl-2-oxobutanoate + acetyl-CoA + H2O = (2S)-2-isopropylmalate + CoA + H(+) [RHEA:21524]
Step 2 of 4: 3-isopropylmalate dehydratase (EC 4.2.1.33). Genes: leuD (HMPREF9371_0792, G4CGQ3), leuC (HMPREF9371_0794, G4CGQ5)
  (2R,3S)-3-isopropylmalate = (2S)-2-isopropylmalate [RHEA:32287]
Step 3 of 4: 3-isopropylmalate dehydrogenase (EC 1.1.1.85). Genes: leuB (HMPREF9371_0439, G4CFR4)
  (2R,3S)-3-isopropylmalate + NAD(+) = 4-methyl-2-oxopentanoate + CO2 + NADH [RHEA:32271]
Step 4 of 4: branched-chain-amino-acid transaminase (EC 2.6.1.42). Genes: ilvE (HMPREF9371_0222, G4CF33)
  L-leucine + 2-oxoglutarate = 4-methyl-2-oxopentanoate + L-glutamate [RHEA:18321]
  L-valine + 2-oxoglutarate = 3-methyl-2-oxobutanoate + L-glutamate [RHEA:24813]
  L-isoleucine + 2-oxoglutarate = (S)-3-methyl-2-oxopentanoate + L-glutamate [RHEA:24801]
